Organism: Canis lupus familiaris

Receptors in cell-cell communication lists:
1. EGFR: listed by ConnectomeDB2025; inferred from the human pair; PMID 23929714
2. FGFR1: listed by ConnectomeDB2025; inferred from the human pair; PMID 21914781
3. FGFR2: listed by ConnectomeDB2025; inferred from the human pair; PMID 23142580
4. FGFR3: listed by ConnectomeDB2025; inferred from the human pair; PMID 23142580
5. IGF2R: listed by ConnectomeDB2025; inferred from the human pair; PMID 22511630
6. ITGA5: listed by ConnectomeDB2025; inferred from the human pair; PMID 18167060
7. ITGAM: listed by ConnectomeDB2025; inferred from the human pair; PMID 12036876, 12736251
8. ITGB1: listed by ConnectomeDB2025; inferred from the human pair; PMID 21771732
9. ITGB2: listed by ConnectomeDB2025; inferred from the human pair; PMID 12036876, 12736251
10. LRP1: listed by ConnectomeDB2025; inferred from the human pair; PMID 14585398
11. LRP6: listed by ConnectomeDB2025; inferred from the human pair; PMID 15105373
12. NTRK1: listed by ConnectomeDB2025; inferred from the human pair; PMID 15601748
13. TGFBR1: listed by ConnectomeDB2025; inferred from the human pair; PMID 39095854

Ligand: CCN2